MapMan bin: Photosynthesis > calvin cycle > ribulose-1,5-bisphosphat carboxylase/oxygenase (RuBisCo) activity > RuBisCo regulation > carboxy-D-arabinitol-1-phosphatase (CA1PP)
Species: Oryza sativa Kitaake
Database: MapMan bin assignment (PLAZA 5.0)
Identifier: 1.2.1.3.4
Parent bin: Photosynthesis > calvin cycle > ribulose-1,5-bisphosphat carboxylase/oxygenase (RuBisCo) activity > RuBisCo regulation

Genes assigned to this bin (1):
- OsKitaake11g032900
